Gut microbiome atlas model msp_0443: Phenylalanine, tyrosine and tryptophan biosynthesis
Organism: unclassified Parabacteroides (metagenomic species pangenome msp_0443)
18 reactions.
The model file names no subsystems; reactions are grouped by the subsystem or pathway that their identifiers have in BiGG, VMH, KEGG or MetaCyc, so a group may be only a fragment of its pathway.

1. L-Serine hydro-lyase (adding indoleglycerol-phosphate), EC 4.2.1.20
   L-Serine + indol => H2O + L-Tryptophan  (cytosol)

2. L-Arogenate hydro-lyase (decarboxylating), EC 4.2.1.51, 4.2.1.91
   H+ + Pretyrosine => H2O + CO2 + L-Phenylalanine  (cytosol)

3. Phosphoenolpyruvate:D-erythrose-4-phosphate, EC 2.5.1.54, 4.1.2.15
   H2O + Phosphoenolpyruvate + D-Erythrose4-phosphate => Phosphate + H+ + DAHP  (cytosol)

4. 2-Dehydro-3-deoxy-D-arabino-heptonate 7-phosphate phosphate-lyase, EC 4.2.3.4, 4.6.1.3
   DAHP => Phosphate + H+ + 5-Dehydroquinate  (cytosol)

5. 3-Dehydroquinate hydro-lyase, EC 4.2.1.10
   5-Dehydroquinate => H2O + 3-Dehydroshikimate  (cytosol)

6. Shikimate:NADP+ 5-oxidoreductase, EC 1.1.1.25, 1.1.1.282
   NADP + Shikimate <=> NADPH + H+ + 3-Dehydroshikimate  (cytosol)

7. (1S,2R)-1-C-(indol-3-yl)glycerol 3-phosphate, EC 4.1.2.8, 4.2.1.20
   Glyceraldehyde3-phosphate + indol => Indoleglycerol phosphate  (cytosol)

8. ATP:shikimate 3-phosphotransferase, EC 2.7.1.71
   ATP + Shikimate => ADP + 3-phosphoshikimate  (cytosol)

9. Phosphoenolpyruvate:3-phosphoshikimate, EC 2.5.1.19
   Phosphoenolpyruvate + 3-phosphoshikimate <=> Phosphate + H+ + 5-O--1-Carboxyvinyl-3-phosphoshikimate  (cytosol)

10. 5-O-(1-Carboxyvinyl)-3-phosphoshikimate phosphate-lyase, EC 4.2.3.5
   5-O--1-Carboxyvinyl-3-phosphoshikimate => Phosphate + H+ + Chorismate  (cytosol)

11. Chorismate pyruvate-lyase (amino-accepting), EC 4.1.3.27
   NH3 + Chorismate => H2O + Pyruvate + H+ + Anthranilate  (cytosol)

12. N-(5-Phospho-D-ribosyl)anthranilate:pyrophosphate, EC 2.4.2.18
   Anthranilate + PRPP => PPi + N-5-phosphoribosyl-anthranilate  (cytosol)

13. N-(5-Phospho-beta-D-ribosyl)anthranilate ketol-isomerase, EC 5.3.1.24
   N-5-phosphoribosyl-anthranilate <=> 1-(2-carboxyphenylamino)-1-deoxyribulose 5-phosphate  (cytosol)

14. 1-(2-Carboxyphenylamino)-1-deoxy-D-ribulose-5-phosphate, EC 4.1.1.48
   H+ + 1-(2-carboxyphenylamino)-1-deoxyribulose 5-phosphate => H2O + CO2 + Indoleglycerol phosphate  (cytosol)

15. Chorismate pyruvate-lyase (amino-accepting), EC 4.1.3.27
   L-Glutamine + Chorismate => Pyruvate + L-Glutamate + H+ + Anthranilate  (cytosol)

16. Chorismate pyruvatemutase, EC 5.4.99.5
   Chorismate => Prephenate  (cytosol)

17. Prephenate hydro-lyase (decarboxylating), EC 4.2.1.51, 4.2.1.91
   H+ + Prephenate => H2O + CO2 + Phenylpyruvate  (cytosol)

18. Prephenate:NAD+ oxidoreductase(decarboxylating), EC 1.3.1.12, 1.3.1.43, 1.3.1.52
   NAD + Prephenate => NADH + CO2 + p-hydroxyphenylpyruvate  (cytosol)